LOC106301084 targets (part 3 of 3)
Brassica oleracea, PlantRegMap

Genes with the motif in their promoter, continued:
LOC106327820, LOC106327827, LOC106327874, LOC106327914, LOC106327927, LOC106327932, LOC106327951, LOC106327952, LOC106327963, LOC106327967, LOC106327995, LOC106328010, LOC106328011, LOC106328020, LOC106328026, LOC106328040, LOC106328050, LOC106328078, LOC106328080, LOC106328097, LOC106328104, LOC106328107, LOC106328124, LOC106328135, LOC106328136,
LOC106328142, LOC106328162, LOC106328178, LOC106328179, LOC106328232, LOC106328283, LOC106328296, LOC106328305, LOC106328309, LOC106328320, LOC106328321, LOC106328331, LOC106328342, LOC106328346, LOC106328380, LOC106328390, LOC106328404, LOC106328406, LOC106328421, LOC106328432, LOC106328436, LOC106328437, LOC106328438, LOC106328445, LOC106328460,
LOC106328484, LOC106328492, LOC106328529, LOC106328530, LOC106328535, LOC106328540, LOC106328544, LOC106328552, LOC106328563, LOC106328593, LOC106328600, LOC106328606, LOC106328623, LOC106328668, LOC106328674, LOC106328676, LOC106328682, LOC106328693, LOC106328717, LOC106328741, LOC106328750, LOC106328755, LOC106328758, LOC106328759, LOC106328761,
LOC106328774, LOC106328780, LOC106328786, LOC106328803, LOC106328811, LOC106328825, LOC106328829, LOC106328846, LOC106328853, LOC106328859, LOC106328868, LOC106328895, LOC106328905, LOC106328914, LOC106328945, LOC106328946, LOC106328986, LOC106329000, LOC106329007, LOC106329013, LOC106329015, LOC106329020, LOC106329032, LOC106329068, LOC106329073,
LOC106329080, LOC106329089, LOC106329101, LOC106329137, LOC106329157, LOC106329161, LOC106329166, LOC106329180, LOC106329220, LOC106329240, LOC106329243, LOC106329269, LOC106329285, LOC106329297, LOC106329315, LOC106329318, LOC106329321, LOC106329325, LOC106329329, LOC106329360, LOC106329365, LOC106329367, LOC106329381, LOC106329423, LOC106329441,
LOC106329445, LOC106329448, LOC106329452, LOC106329469, LOC106329473, LOC106329482, LOC106329483, LOC106329528, LOC106329535, LOC106329551, LOC106329563, LOC106329573, LOC106329598, LOC106329615, LOC106329630, LOC106329676, LOC106329697, LOC106329698, LOC106329700, LOC106329714, LOC106329715, LOC106329735, LOC106329737, LOC106329746, LOC106329752,
LOC106329787, LOC106329789, LOC106329790, LOC106329808, LOC106329810, LOC106329811, LOC106329853, LOC106329860, LOC106329886, LOC106329890, LOC106329910, LOC106329934, LOC106329991, LOC106329994, LOC106330005, LOC106330032, LOC106330046, LOC106330047, LOC106330058, LOC106330086, LOC106330093, LOC106330095, LOC106330102, LOC106330119, LOC106330126,
LOC106330169, LOC106330178, LOC106330188, LOC106330191, LOC106330201, LOC106330203, LOC106330208, LOC106330209, LOC106330217, LOC106330221, LOC106330259, LOC106330262, LOC106330267, LOC106330283, LOC106330290, LOC106330298, LOC106330348, LOC106330377, LOC106330386, LOC106330390, LOC106330421, LOC106330440, LOC106330447, LOC106330452, LOC106330461,
LOC106330462, LOC106330471, LOC106330475, LOC106330484, LOC106330495, LOC106330505, LOC106330518, LOC106330542, LOC106330543, LOC106330547, LOC106330557, LOC106330563, LOC106330565, LOC106330568, LOC106330571, LOC106330614, LOC106330677, LOC106330692, LOC106330696, LOC106330710, LOC106330711, LOC106330718, LOC106330725, LOC106330733, LOC106330745,
LOC106330747, LOC106330748, LOC106330770, LOC106330773, LOC106330774, LOC106330778, LOC106330782, LOC106330784, LOC106330788, LOC106330803, LOC106330807, LOC106330840, LOC106330846, LOC106330855, LOC106330856, LOC106330862, LOC106330865, LOC106330868, LOC106330887, LOC106330889, LOC106330896, LOC106330920, LOC106330924, LOC106330935, LOC106330937,
LOC106330946, LOC106330950, LOC106330958, LOC106330961, LOC106330968, LOC106330974, LOC106330981, LOC106330990, LOC106331029, LOC106331051, LOC106331058, LOC106331074, LOC106331082, LOC106331083, LOC106331087, LOC106331089, LOC106331108, LOC106331120, LOC106331122, LOC106331129, LOC106331142, LOC106331145, LOC106331152, LOC106331156, LOC106331182,
LOC106331214, LOC106331222, LOC106331237, LOC106331259, LOC106331260, LOC106331264, LOC106331276, LOC106331279, LOC106331305, LOC106331324, LOC106331331, LOC106331345, LOC106331370, LOC106331388, LOC106331401, LOC106331431, LOC106331449, LOC106331487, LOC106331490, LOC106331491, LOC106331503, LOC106331506, LOC106331508, LOC106331536, LOC106331547,
LOC106331556, LOC106331569, LOC106331579, LOC106331593, LOC106331595, LOC106331596, LOC106331598, LOC106331610, LOC106331620, LOC106331629, LOC106331639, LOC106331644, LOC106331667, LOC106331674, LOC106331675, LOC106331683, LOC106331686, LOC106331691, LOC106331699, LOC106331709, LOC106331715, LOC106331717, LOC106331737, LOC106331738, LOC106331743,
LOC106331769, LOC106331786, LOC106331787, LOC106331789, LOC106331791, LOC106331821, LOC106331833, LOC106331854, LOC106331875, LOC106331884, LOC106331887, LOC106331917, LOC106331952, LOC106331965, LOC106331966, LOC106331970, LOC106331971, LOC106331985, LOC106331987, LOC106331992, LOC106332030, LOC106332031, LOC106332046, LOC106332091, LOC106332107,
LOC106332115, LOC106332117, LOC106332131, LOC106332133, LOC106332140, LOC106332146, LOC106332149, LOC106332173, LOC106332176, LOC106332180, LOC106332185, LOC106332187, LOC106332196, LOC106332200, LOC106332206, LOC106332209, LOC106332232, LOC106332233, LOC106332236, LOC106332248, LOC106332250, LOC106332251, LOC106332254, LOC106332278, LOC106332285,
LOC106332311, LOC106332315, LOC106332321, LOC106332328, LOC106332348, LOC106332357, LOC106332360, LOC106332361, LOC106332409, LOC106332427, LOC106332433, LOC106332497, LOC106332513, LOC106332560, LOC106332590, LOC106332593, LOC106332602, LOC106332608, LOC106332632, LOC106332643, LOC106332646, LOC106332664, LOC106332674, LOC106332690, LOC106332700,
LOC106332711, LOC106332724, LOC106332744, LOC106332752, LOC106332753, LOC106332755, LOC106332762, LOC106332765, LOC106332776, LOC106332795, LOC106332801, LOC106332812, LOC106332818, LOC106332820, LOC106332834, LOC106332835, LOC106332852, LOC106332853, LOC106332858, LOC106332861, LOC106332862, LOC106332898, LOC106332901, LOC106332948, LOC106332963,
LOC106332987, LOC106332990, LOC106333002, LOC106333005, LOC106333045, LOC106333054, LOC106333057, LOC106333067, LOC106333117, LOC106333118, LOC106333132, LOC106333157, LOC106333167, LOC106333172, LOC106333177, LOC106333180, LOC106333213, LOC106333247, LOC106333252, LOC106333261, LOC106333271, LOC106333272, LOC106333282, LOC106333330, LOC106333337,
LOC106333355, LOC106333358, LOC106333359, LOC106333372, LOC106333454, LOC106333476, LOC106333500, LOC106333502, LOC106333528, LOC106333566, LOC106333573, LOC106333601, LOC106333609, LOC106333610, LOC106333649, LOC106333652, LOC106333658, LOC106333695, LOC106333696, LOC106333716, LOC106333728, LOC106333730, LOC106333737, LOC106333744, LOC106333748,
LOC106333760, LOC106333766, LOC106333779, LOC106333787, LOC106333795, LOC106333801, LOC106333804, LOC106333809, LOC106333825, LOC106333833, LOC106333835, LOC106333857, LOC106333863, LOC106333870, LOC106333884, LOC106333886, LOC106333902, LOC106333933, LOC106333939, LOC106333941, LOC106333959, LOC106333964, LOC106333983, LOC106333991, LOC106334014,
LOC106334024, LOC106334081, LOC106334090, LOC106334091, LOC106334100, LOC106334126, LOC106334130, LOC106334138, LOC106334174, LOC106334189, LOC106334190, LOC106334198, LOC106334214, LOC106334229, LOC106334249, LOC106334268, LOC106334276, LOC106334294, LOC106334295, LOC106334300, LOC106334304, LOC106334307, LOC106334309, LOC106334348, LOC106334379,
LOC106334406, LOC106334424, LOC106334425, LOC106334430, LOC106334443, LOC106334445, LOC106334452, LOC106334453, LOC106334458, LOC106334460, LOC106334476, LOC106334483, LOC106334489, LOC106334491, LOC106334516, LOC106334519, LOC106334529, LOC106334536, LOC106334557, LOC106334567, LOC106334578, LOC106334579, LOC106334590, LOC106334597, LOC106334600,
LOC106334602, LOC106334616, LOC106334624, LOC106334634, LOC106334640, LOC106334647, LOC106334655, LOC106334662, LOC106334669, LOC106334675, LOC106334686, LOC106334691, LOC106334721, LOC106334756, LOC106334780, LOC106334781, LOC106334784, LOC106334803, LOC106334841, LOC106334846, LOC106334848, LOC106334850, LOC106334865, LOC106334895, LOC106334898,
LOC106334910, LOC106334916, LOC106334935, LOC106334948, LOC106334949, LOC106334956, LOC106334965, LOC106334969, LOC106334981, LOC106334987, LOC106334989, LOC106335007, LOC106335027, LOC106335028, LOC106335036, LOC106335046, LOC106335053, LOC106335060, LOC106335064, LOC106335067, LOC106335075, LOC106335080, LOC106335083, LOC106335087, LOC106335090,
LOC106335091, LOC106335094, LOC106335114, LOC106335120, LOC106335150, LOC106335163, LOC106335165, LOC106335172, LOC106335179, LOC106335184, LOC106335190, LOC106335236, LOC106335246, LOC106335247, LOC106335297, LOC106335304, LOC106335309, LOC106335331, LOC106335334, LOC106335340, LOC106335347, LOC106335351, LOC106335365, LOC106335383, LOC106335403,
LOC106335423, LOC106335425, LOC106335428, LOC106335432, LOC106335450, LOC106335470, LOC106335471, LOC106335486, LOC106335487, LOC106335497, LOC106335518, LOC106335533, LOC106335535, LOC106335569, LOC106335608, LOC106335625, LOC106335629, LOC106335644, LOC106335653, LOC106335671, LOC106335672, LOC106335692, LOC106335695, LOC106335723, LOC106335726,
LOC106335733, LOC106335777, LOC106335787, LOC106335795, LOC106335817, LOC106335825, LOC106335826, LOC106335828, LOC106335860, LOC106335866, LOC106335883, LOC106335895, LOC106335923, LOC106335926, LOC106335932, LOC106335936, LOC106335951, LOC106335952, LOC106335960, LOC106336004, LOC106336010, LOC106336011, LOC106336016, LOC106336023, LOC106336036,
LOC106336048, LOC106336055, LOC106336064, LOC106336091, LOC106336099, LOC106336104, LOC106336110, LOC106336111, LOC106336129, LOC106336140, LOC106336149, LOC106336175, LOC106336179, LOC106336219, LOC106336220, LOC106336223, LOC106336224, LOC106336232, LOC106336234, LOC106336251, LOC106336272, LOC106336277, LOC106336281, LOC106336302, LOC106336314,
LOC106336315, LOC106336319, LOC106336338, LOC106336355, LOC106336380, LOC106336395, LOC106336410, LOC106336424, LOC106336459, LOC106336463, LOC106336478, LOC106336484, LOC106336499, LOC106336504, LOC106336513, LOC106336547, LOC106336566, LOC106336569, LOC106336592, LOC106336597, LOC106336604, LOC106336606, LOC106336610, LOC106336636, LOC106336650,
LOC106336651, LOC106336655, LOC106336656, LOC106336677, LOC106336681, LOC106336686, LOC106336699, LOC106336709, LOC106336720, LOC106336746, LOC106336748, LOC106336758, LOC106336768, LOC106336791, LOC106336824, LOC106336825, LOC106336830, LOC106336838, LOC106336860, LOC106336862, LOC106336865, LOC106336877, LOC106336881, LOC106336882, LOC106336911,
LOC106336913, LOC106336919, LOC106336956, LOC106336958, LOC106336970, LOC106336998, LOC106337008, LOC106337022, LOC106337024, LOC106337054, LOC106337067, LOC106337093, LOC106337094, LOC106337096, LOC106337097, LOC106337102, LOC106337111, LOC106337139, LOC106337155, LOC106337160, LOC106337172, LOC106337179, LOC106337192, LOC106337202, LOC106337236,
LOC106337245, LOC106337253, LOC106337272, LOC106337284, LOC106337287, LOC106337298, LOC106337302, LOC106337321, LOC106337324, LOC106337353, LOC106337354, LOC106337359, LOC106337360, LOC106337375, LOC106337398, LOC106337409, LOC106337415, LOC106337416, LOC106337428, LOC106337445, LOC106337447, LOC106337450, LOC106337471, LOC106337475, LOC106337477,
LOC106337478, LOC106337492, LOC106337504, LOC106337508, LOC106337511, LOC106337527, LOC106337549, LOC106337610, LOC106337612, LOC106337613, LOC106337616, LOC106337621, LOC106337634, LOC106337638, LOC106337674, LOC106337678, LOC106337680, LOC106337691, LOC106337717, LOC106337720, LOC106337790, LOC106337791, LOC106337797, LOC106337807, LOC106337808,
LOC106337811, LOC106337822, LOC106337824, LOC106337839, LOC106337846, LOC106337850, LOC106337855, LOC106337860, LOC106337868, LOC106337877, LOC106337883, LOC106337884, LOC106337891, LOC106337897, LOC106337901, LOC106337911, LOC106337934, LOC106337936, LOC106337970, LOC106337979, LOC106337983, LOC106338003, LOC106338012, LOC106338021, LOC106338048,
LOC106338062, LOC106338089, LOC106338091, LOC106338103, LOC106338109, LOC106338115, LOC106338132, LOC106338167, LOC106338170, LOC106338171, LOC106338190, LOC106338214, LOC106338238, LOC106338252, LOC106338254, LOC106338255, LOC106338261, LOC106338271, LOC106338282, LOC106338353, LOC106338366, LOC106338413, LOC106338414, LOC106338415, LOC106338421,
LOC106338429, LOC106338437, LOC106338506, LOC106338535, LOC106338539, LOC106338542, LOC106338557, LOC106338566, LOC106338570, LOC106338573, LOC106338582, LOC106338595, LOC106338597, LOC106338613, LOC106338618, LOC106338619, LOC106338632, LOC106338640, LOC106338641, LOC106338644, LOC106338670, LOC106338672, LOC106338686, LOC106338709, LOC106338710,
LOC106338722, LOC106338724, LOC106338733, LOC106338742, LOC106338746, LOC106338750, LOC106338758, LOC106338765, LOC106338768, LOC106338802, LOC106338812, LOC106338839, LOC106338846, LOC106338851, LOC106338876, LOC106338877, LOC106338884, LOC106338885, LOC106338899, LOC106338900, LOC106338915, LOC106338933, LOC106338971, LOC106338976, LOC106339001,
LOC106339026, LOC106339043, LOC106339045, LOC106339056, LOC106339066, LOC106339075, LOC106339094, LOC106339097, LOC106339101, LOC106339120, LOC106339138, LOC106339162, LOC106339168, LOC106339177, LOC106339190, LOC106339192, LOC106339196, LOC106339197, LOC106339231, LOC106339232, LOC106339233, LOC106339243, LOC106339256, LOC106339261, LOC106339283,
LOC106339284, LOC106339319, LOC106339337, LOC106339360, LOC106339364, LOC106339365, LOC106339370, LOC106339373, LOC106339381, LOC106339392, LOC106339394, LOC106339408, LOC106339418, LOC106339420, LOC106339448, LOC106339460, LOC106339465, LOC106339474, LOC106339495, LOC106339506, LOC106339518, LOC106339520, LOC106339521, LOC106339544, LOC106339579,
LOC106339582, LOC106339587, LOC106339658, LOC106339692, LOC106339712, LOC106339715, LOC106339717, LOC106339718, LOC106339729, LOC106339737, LOC106339744, LOC106339787, LOC106339791, LOC106339793, LOC106339810, LOC106339814, LOC106339849, LOC106339850, LOC106339855, LOC106339890, LOC106339891, LOC106339912, LOC106339921, LOC106339923, LOC106339954,
LOC106339959, LOC106339965, LOC106339967, LOC106339979, LOC106339981, LOC106340001, LOC106340047, LOC106340059, LOC106340068, LOC106340080, LOC106340103, LOC106340111, LOC106340150, LOC106340175, LOC106340177, LOC106340203, LOC106340261, LOC106340298, LOC106340301, LOC106340306, LOC106340323, LOC106340363, LOC106340366, LOC106340382, LOC106340410,
LOC106340415, LOC106340431, LOC106340464, LOC106340542, LOC106340543, LOC106340557, LOC106340561, LOC106340587, LOC106340634, LOC106340651, LOC106340652, LOC106340702, LOC106340739, LOC106340750, LOC106340753, LOC106340814, LOC106340824, LOC106340847, LOC106340894, LOC106340899, LOC106340936, LOC106340939, LOC106340959, LOC106340985, LOC106341031,
LOC106341044, LOC106341079, LOC106341090, LOC106341093, LOC106341094, LOC106341096, LOC106341098, LOC106341116, LOC106341131, LOC106341137, LOC106341139, LOC106341160, LOC106341163, LOC106341171, LOC106341176, LOC106341180, LOC106341182, LOC106341183, LOC106341186, LOC106341187, LOC106341201, LOC106341230, LOC106341237, LOC106341245, LOC106341247,
LOC106341252, LOC106341260, LOC106341262, LOC106341266, LOC106341274, LOC106341287, LOC106341323, LOC106341325, LOC106341343, LOC106341369, LOC106341377, LOC106341402, LOC106341405, LOC106341438, LOC106341451, LOC106341454, LOC106341486, LOC106341490, LOC106341491, LOC106341494, LOC106341502, LOC106341510, LOC106341543, LOC106341557, LOC106341564,
LOC106341565, LOC106341572, LOC106341592, LOC106341601, LOC106341683, LOC106341691, LOC106341708, LOC106341713, LOC106341723, LOC106341730, LOC106341732, LOC106341734, LOC106341740, LOC106341763, LOC106341769, LOC106341773, LOC106341783, LOC106341802, LOC106341810, LOC106341814, LOC106341823, LOC106341838, LOC106341844, LOC106341850, LOC106341861,
LOC106341865, LOC106341872, LOC106341874, LOC106341894, LOC106341897, LOC106341898, LOC106341899, LOC106341904, LOC106341915, LOC106341925, LOC106341933, LOC106341945, LOC106341960, LOC106341975, LOC106341986, LOC106341994, LOC106342005, LOC106342009, LOC106342015, LOC106342016, LOC106342029, LOC106342043, LOC106342065, LOC106342068, LOC106342083,
LOC106342091, LOC106342099, LOC106342101, LOC106342105, LOC106342112, LOC106342132, LOC106342154, LOC106342190, LOC106342209, LOC106342211, LOC106342216, LOC106342225, LOC106342236, LOC106342255, LOC106342266, LOC106342301, LOC106342310, LOC106342323, LOC106342339, LOC106342359, LOC106342376, LOC106342378, LOC106342383, LOC106342389, LOC106342401,
LOC106342404, LOC106342407, LOC106342411, LOC106342412, LOC106342413, LOC106342429, LOC106342434, LOC106342463, LOC106342488, LOC106342494, LOC106342498, LOC106342513, LOC106342514, LOC106342524, LOC106342531, LOC106342534, LOC106342540, LOC106342546, LOC106342591, LOC106342594, LOC106342595, LOC106342603, LOC106342604, LOC106342616, LOC106342619,
LOC106342637, LOC106342648, LOC106342691, LOC106342697, LOC106342701, LOC106342720, LOC106342721, LOC106342724, LOC106342731, LOC106342736, LOC106342745, LOC106342747, LOC106342749, LOC106342751, LOC106342761, LOC106342779, LOC106342788, LOC106342791, LOC106342796, LOC106342798, LOC106342824, LOC106342843, LOC106342853, LOC106342884, LOC106342888,
LOC106342892, LOC106342914, LOC106342971, LOC106342983, LOC106342985, LOC106342997, LOC106343002, LOC106343052, LOC106343084, LOC106343086, LOC106343087, LOC106343098, LOC106343103, LOC106343104, LOC106343120, LOC106343136, LOC106343139, LOC106343143, LOC106343147, LOC106343164, LOC106343166, LOC106343180, LOC106343182, LOC106343202, LOC106343213,
LOC106343248, LOC106343252, LOC106343259, LOC106343271, LOC106343308, LOC106343310, LOC106343316, LOC106343331, LOC106343334, LOC106343339, LOC106343341, LOC106343368, LOC106343378, LOC106343397, LOC106343398, LOC106343405, LOC106343420, LOC106343421, LOC106343427, LOC106343458, LOC106343463, LOC106343464, LOC106343475, LOC106343477, LOC106343485,
LOC106343487, LOC106343494, LOC106343507, LOC106343509, LOC106343515, LOC106343518, LOC106343531, LOC106343553, LOC106343580, LOC106343588, LOC106343602, LOC106343617, LOC106343637, LOC106343642, LOC106343657, LOC106343666, LOC106343686, LOC106343698, LOC106343707, LOC106343711, LOC106343715, LOC106343719, LOC106343725, LOC106343735, LOC106343747,
LOC106343757, LOC106343761, LOC106343786, LOC106343815, LOC106343817, LOC106343833, LOC106343837, LOC106343849, LOC106343858, LOC106343864, LOC106343865, LOC106343882, LOC106343897, LOC106343915, LOC106343921, LOC106343937, LOC106343951, LOC106343961, LOC106343969, LOC106343976, LOC106343991, LOC106344008, LOC106344015, LOC106344019, LOC106344021,
LOC106344026, LOC106344031, LOC106344042, LOC106344044, LOC106344068, LOC106344097, LOC106344145, LOC106344147, LOC106344150, LOC106344164, LOC106344185, LOC106344187, LOC106344192, LOC106344225, LOC106344248, LOC106344272, LOC106344278, LOC106344280, LOC106344282, LOC106344325, LOC106344333, LOC106344349, LOC106344353, LOC106344376, LOC106344382,
LOC106344383, LOC106344393, LOC106344403, LOC106344407, LOC106344443, LOC106344452, LOC106344456, LOC106344482, LOC106344491, LOC106344494, LOC106344497, LOC106344537, LOC106344543, LOC106344562, LOC106344568, LOC106344570, LOC106344572, LOC106344575, LOC106344583, LOC106344592, LOC106344602, LOC106344608, LOC106344642, LOC106344644, LOC106344660,
LOC106344662, LOC106344663, LOC106344664, LOC106344671, LOC106344689, LOC106344717, LOC106344725, LOC106344726, LOC106344734, LOC106344751, LOC106344756, LOC106344771, LOC106344774, LOC106344780, LOC106344784, LOC106344786, LOC106344795, LOC106344816, LOC106344817, LOC106344828, LOC106344838, LOC106344839, LOC106344850, LOC106344858, LOC106344867,
LOC106344875, LOC106344878, LOC106344884, LOC106344895, LOC106344913, LOC106344922, LOC106344924, LOC106344928, LOC106344932, LOC106344941, LOC106344946, LOC106344968, LOC106344980, LOC106344997, LOC106344998, LOC106345008, LOC106345011, LOC106345016, LOC106345041, LOC106345057, LOC106345059, LOC106345076, LOC106345082, LOC106345097, LOC106345101,
LOC106345106, nad3, orf100b, orf116, TRNAA-AGC, TRNAA-CGC, TRNAC-GCA, TRNAD-GUC, TRNAE-CUC, TRNAE-UUC, TRNAF-GAA, TRNAG-CCC, TRNAG-GCC, TRNAG-UCC, TRNAH-GUG, TRNAI-AAU, TRNAK-CUU, TRNAK-UUU, TRNAL-AAG, TRNAL-CAA, TRNAL-CAG, TRNAM-CAU, TRNAN-GUU, TRNAP-AGG, TRNAP-UGG,
TRNAQ-CUG, TRNAQ-UUG, TRNAR-ACG, TRNAR-CCU, TRNAS-AGA, TRNAS-CGA, TRNAS-GCU, TRNAS-UGA, TRNAT-UGU, TRNAV-AAC, TRNAV-CAC, TRNAV-UAC, TRNAW-CCA
